Glycerolipid metabolism - Streptomyces endophytica
KEGG pathway seng00561
Organism: Streptomyces endophytica (Prokaryotes > Bacteria > Actinomycetota > Streptomyces)
Projected from a reference pathway through KEGG orthologs, so not all of it need apply to this organism.
Class: Metabolism > Lipid metabolism

[Reactions]
  1-Acyl-sn-glycerol 3-phosphate => Phosphatidate. Phosphatidate + CoA <=> 1-Acyl-sn-glycerol 3-phosphate + Acyl-CoA (R02241, EC 2.3.1.51). Catalysed by 1-acyl-sn-glycerol-3-phosphate acyltransferase: OJ254_17490, OJ254_19320, OJ254_20630, OJ254_24865.
  sn-Glycerol 3-phosphate => Glycerol. sn-Glycerol 3-phosphate + H2O <=> Glycerol + Orthophosphate (R00841, EC 3.1.3.21). Catalysed by glycerol-1-phosphatase: OJ254_19145.
  Glycerol => sn-Glycerol 3-phosphate. ATP + Glycerol <=> ADP + sn-Glycerol 3-phosphate (R00847, EC 2.7.1.30). Catalysed by glycerol kinase: glpK (OJ254_04045), glpK (OJ254_20145), glpK (OJ254_22505).
  Digalactosyl-diacylglycerol => 1,2-Diacyl-3-beta-D-galactosyl-sn-glycerol. Digalactosyl-diacylglycerol + H2O <=> 1,2-Diacyl-3-beta-D-galactosyl-sn-glycerol + D-Galactose (R04470, EC 3.2.1.22). Catalysed by alpha-galactosidase: OJ254_22245.
  Glycerone => Glycerone phosphate. Phosphoenolpyruvate + Glycerone <=> Pyruvate + Glycerone phosphate (R01012, EC 2.7.1.121). Catalysed by phosphoenolpyruvate---glycerone phosphotransferase subunit DhaL: dhaL (OJ254_21995).
  D-Glyceraldehyde <=> D-Glycerate. D-Glyceraldehyde + NAD+ + H2O <=> D-Glycerate + NADH + H+ (R01752, EC 1.2.1.3). Catalysed by aldehyde dehydrogenase (NAD+): OJ254_04690, OJ254_16505, OJ254_19700.
  D-Glycerate => 2-Phospho-D-glycerate. D-Glycerate + ATP <=> 2-Phospho-D-glycerate + ADP (R08572, EC 2.7.1.165). Catalysed by glycerate 2-kinase: OJ254_28125.
  Glycerol <=> D-Glyceraldehyde. Glycerol + NADP+ <=> D-Glyceraldehyde + NADPH + H+ (R01041, EC 1.1.1.2). Catalysed by alcohol dehydrogenase (NADP+): OJ254_07945.
